Lipoprotein biosynthesis (N-acyl transfer) in Pulveribacter suum

Class: Protein modification. Proteins placed by automatic annotation (unreviewed entries).

Member: apolipoprotein N-acyltransferase (EC 2.3.1.269). Genes: lnt (C7H73_15260, A0A2P1NPF4)
  N-terminal S-1,2-diacyl-sn-glyceryl-L-cysteinyl-[lipoprotein] + a glycerophospholipid = N-acyl-S-1,2-diacyl-sn-glyceryl-L-cysteinyl-[lipoprotein] + a 2-acyl-sn-glycero-3-phospholipid + H(+) [RHEA:48228]
